Protein ubiquitination in Glonium stellatum

Class: Protein modification. Proteins placed by automatic annotation (unreviewed entries).

Other members. Genes: AOQ84DRAFT_305585 (A0A8E2EPI9), AOQ84DRAFT_300364 (A0A8E2ETN8), AOQ84DRAFT_391306 (A0A8E2ETY4), AOQ84DRAFT_322166 (A0A8E2EW59), AOQ84DRAFT_431725 (A0A8E2F0W6), AOQ84DRAFT_37248 (A0A8E2F117), AOQ84DRAFT_221282 (A0A8E2F2F0), AOQ84DRAFT_335960 (A0A8E2F7I6), AOQ84DRAFT_156272 (A0A8E2F8B6), AOQ84DRAFT_395787 (A0A8E2F8Y6), AOQ84DRAFT_330904 (A0A8E2FCV2), AOQ84DRAFT_279372 (A0A8E2FDW0), AOQ84DRAFT_443666 (A0A8E2JMB3), AOQ84DRAFT_228078 (A0A8E2JMY8), AOQ84DRAFT_355439 (A0A8E2JRJ9), AOQ84DRAFT_389213 (A0A8E2JSU6)
